# Thiamine metabolism - Vibrio tubiashii
KEGG pathway vtu00730
Organism: Vibrio tubiashii (Prokaryotes > Bacteria > other Gammaproteobacteria > Vibrio)
Genes are placed on KEGG's reference pathway by orthology. The organism may not use every step.
Only part of this genome's gene assignments is listed here.
Class: Metabolism > Metabolism of cofactors and vitamins

Thiamine biosynthesis, prokaryotes, AIR (+ DXP/tyrosine) => TMP/TPP (module M00127, complete in this genome)
1) Sulfur-carrier protein => Adenylyl-[sulfur-carrier protein]. Sulfur-carrier protein + ATP <=> Adenylyl-[sulfur-carrier protein] + Diphosphate (R07459, EC 2.7.7.73). Catalysed by sulfur carrier protein ThiS adenylyltransferase: IX91_15235.
2) Adenylyl-[sulfur-carrier protein] => Thiocarboxy-[sulfur-carrier protein]. [Enzyme]-S-sulfanylcysteine + Adenylyl-[sulfur-carrier protein] + Reduced acceptor <=> AMP + Thiocarboxy-[sulfur-carrier protein] + [Enzyme]-cysteine + Acceptor (R07461, EC 2.8.1.4). Catalysed by tRNA uracil 4-sulfurtransferase: IX91_04220.
3) New starting compound: L-Tyrosine => Iminoglycine. L-Tyrosine + S-Adenosyl-L-methionine + Reduced acceptor <=> Iminoglycine + 4-Cresol + 5'-Deoxyadenosine + L-Methionine + Acceptor (R10246, EC 4.1.99.19). Catalysed by 2-iminoacetate synthase: thiH (IX91_15220).
4) 1-Deoxy-D-xylulose 5-phosphate + Iminoglycine + Thiocarboxy-[sulfur-carrier protein] => 2-[(2R,5Z)-2-Carboxy-4-methylthiazol-5(2H)-ylidene]ethyl phosphate. 1-Deoxy-D-xylulose 5-phosphate + Iminoglycine + Thiocarboxy-[sulfur-carrier protein] <=> 2-[(2R,5Z)-2-Carboxy-4-methylthiazol-5(2H)-ylidene]ethyl phosphate + Sulfur-carrier protein + 2 H2O (R10247, EC 2.8.1.10). Catalysed by thiazole synthase: IX91_15225.
5) 2-[(2R,5Z)-2-Carboxy-4-methylthiazol-5(2H)-ylidene]ethyl phosphate => 2-(2-Carboxy-4-methylthiazol-5-yl)ethyl phosphate. Reaction R09977.
6) New starting compound: Aminoimidazole ribotide => 4-Amino-2-methyl-5-(phosphooxymethyl)pyrimidine. Aminoimidazole ribotide + S-Adenosyl-L-methionine <=> 4-Amino-2-methyl-5-(phosphooxymethyl)pyrimidine + 5'-Deoxyadenosine + L-Methionine + Formate + CO (R03472, EC 4.1.99.17). Catalysed by phosphomethylpyrimidine synthase: IX91_15245.
7) 4-Amino-2-methyl-5-(phosphooxymethyl)pyrimidine => 4-Amino-5-hydroxymethyl-2-methylpyrimidine diphosphate. ATP + 4-Amino-2-methyl-5-(phosphooxymethyl)pyrimidine <=> ADP + 4-Amino-5-hydroxymethyl-2-methylpyrimidine diphosphate (R04509, EC 2.7.4.7). Catalysed by hydroxymethylpyrimidine/phosphomethylpyrimidine kinase: IX91_23275.
8) 4-Amino-5-hydroxymethyl-2-methylpyrimidine diphosphate + 2-(2-Carboxy-4-methylthiazol-5-yl)ethyl phosphate => Thiamin monophosphate. 4-Amino-5-hydroxymethyl-2-methylpyrimidine diphosphate + 2-(2-Carboxy-4-methylthiazol-5-yl)ethyl phosphate <=> Thiamin monophosphate + Diphosphate + CO2 (R10712, EC 2.5.1.3). Catalysed by thiamine-phosphate pyrophosphorylase: thiE (IX91_15240).
9) Thiamin monophosphate => Thiamin diphosphate. ATP + Thiamin monophosphate <=> ADP + Thiamin diphosphate (R00617, EC 2.7.4.16). Catalysed by thiamine-monophosphate kinase: IX91_11955.

Thiamine salvage pathway, HMP/HET => TMP (module M00899, partly present)
1) 5-(2-Hydroxyethyl)-4-methylthiazole => 4-Methyl-5-(2-phosphooxyethyl)thiazole. Reaction R04448.
2) New starting compound: 4-Amino-5-hydroxymethyl-2-methylpyrimidine => 4-Amino-2-methyl-5-(phosphooxymethyl)pyrimidine. ATP + 4-Amino-5-hydroxymethyl-2-methylpyrimidine <=> ADP + 4-Amino-2-methyl-5-(phosphooxymethyl)pyrimidine (R03471, EC 2.7.1.49). Catalysed by hydroxymethylpyrimidine/phosphomethylpyrimidine kinase: IX91_23275.
3) 4-Amino-2-methyl-5-(phosphooxymethyl)pyrimidine => 4-Amino-5-hydroxymethyl-2-methylpyrimidine diphosphate. Reaction R04509 (IX91_23275), as in step 7 of module M00127.
4) 4-Amino-5-hydroxymethyl-2-methylpyrimidine diphosphate + 4-Methyl-5-(2-phosphooxyethyl)thiazole => Thiamin monophosphate. 4-Amino-5-hydroxymethyl-2-methylpyrimidine diphosphate + 4-Methyl-5-(2-phosphooxyethyl)thiazole <=> Diphosphate + Thiamin monophosphate (R03223, EC 2.5.1.3). Catalysed by thiamine-phosphate pyrophosphorylase: thiE.

Further reactions
* Thiamin monophosphate => Thiamine. Thiamin monophosphate + H2O <=> Thiamine + Orthophosphate (R02135, EC 3.1.3.100). Catalysed by ribosome biogenesis GTPase / thiamine phosphate phosphatase: IX91_13910, IX91_22110.
* Thiamin diphosphate => Thiamin monophosphate. Thiamin diphosphate + H2O <=> Thiamin monophosphate + Orthophosphate (R00615, EC 3.6.1.-). Catalysed by ribosome biogenesis GTPase / thiamine phosphate phosphatase: IX91_13910, IX91_22110.
* Thiamin diphosphate => Thiamin triphosphate. Thiamin diphosphate + ADP <=> Thiamin triphosphate + AMP (R11319, EC 2.7.4.3). Catalysed by adenylate kinase: IX91_11440.
* Thiamine => 4-Amino-5-hydroxymethyl-2-methylpyrimidine + 5-(2-Hydroxyethyl)-4-methylthiazole. Thiamine + H2O <=> 4-Amino-5-hydroxymethyl-2-methylpyrimidine + 5-(2-Hydroxyethyl)-4-methylthiazole + H+ (R02133, EC 3.5.99.2). Catalysed by thiaminase (transcriptional activator TenA): IX91_23255.
* 4-Amino-5-aminomethyl-2-methylpyrimidine => 4-Amino-5-hydroxymethyl-2-methylpyrimidine. 4-Amino-5-aminomethyl-2-methylpyrimidine + H2O <=> 4-Amino-5-hydroxymethyl-2-methylpyrimidine + Ammonia (R09993, EC 3.5.99.2). Catalysed by thiaminase (transcriptional activator TenA): IX91_23255.
* D-Glyceraldehyde 3-phosphate + Pyruvate => 1-Deoxy-D-xylulose 5-phosphate. Pyruvate + D-Glyceraldehyde 3-phosphate <=> 1-Deoxy-D-xylulose 5-phosphate + CO2 (R05636, EC 2.2.1.7). Catalysed by 1-deoxy-D-xylulose-5-phosphate synthase: IX91_04195.
* [Enzyme]-cysteine + L-Cysteine => [Enzyme]-S-sulfanylcysteine. [Enzyme]-cysteine + L-Cysteine <=> [Enzyme]-S-sulfanylcysteine + L-Alanine (R07460, EC 2.8.1.7). Catalysed by cysteine desulfurase: IX91_02930.

Modules complete in this genome
* Thiamine biosynthesis, prokaryotes, AIR (+ DXP/tyrosine) => TMP/TPP (M00127)
